Organism: Humibacillus xanthopallidus. Proteins placed by automatic annotation (unreviewed entries).

Sub-pathway: malonate and urea from uracil
Step 2 of 3: barbiturase (EC 3.5.2.1). Genes: FBY41_0405 (A0A543I0D1)
  barbiturate + H2O = 3-oxo-3-ureidopropanoate [RHEA:18653]

Pathway: uracil degradation via oxidative pathway (pyrimidine metabolism) in Humibacillus xanthopallidus.
